# Pavir.7KG305300 targets (part 3 of 3)

Organism: Panicum virgatum
Source: PlantRegMap

Genes with the motif in their promoter, continued:
Pavir.7KG406900, Pavir.7KG409700, Pavir.7KG409800, Pavir.7KG412700, Pavir.7KG414700, Pavir.7KG416500, Pavir.7KG422300, Pavir.7KG425400, Pavir.7KG426900, Pavir.7KG427400, Pavir.7NG000400, Pavir.7NG001400, Pavir.7NG009500, Pavir.7NG016700, Pavir.7NG017300, Pavir.7NG023100, Pavir.7NG031200, Pavir.7NG032400, Pavir.7NG036100, Pavir.7NG042200, Pavir.7NG045500, Pavir.7NG045600, Pavir.7NG050300, Pavir.7NG050900, Pavir.7NG051500,
Pavir.7NG055600, Pavir.7NG055800, Pavir.7NG064300, Pavir.7NG064600, Pavir.7NG066200, Pavir.7NG071400, Pavir.7NG075700, Pavir.7NG079300, Pavir.7NG087200, Pavir.7NG092600, Pavir.7NG098300, Pavir.7NG101700, Pavir.7NG103600, Pavir.7NG104300, Pavir.7NG121800, Pavir.7NG129600, Pavir.7NG130200, Pavir.7NG132300, Pavir.7NG133000, Pavir.7NG133100, Pavir.7NG136100, Pavir.7NG137100, Pavir.7NG138000, Pavir.7NG138200, Pavir.7NG140300,
Pavir.7NG140900, Pavir.7NG144100, Pavir.7NG144300, Pavir.7NG145800, Pavir.7NG146900, Pavir.7NG148000, Pavir.7NG150400, Pavir.7NG151900, Pavir.7NG160800, Pavir.7NG164400, Pavir.7NG165100, Pavir.7NG165400, Pavir.7NG166300, Pavir.7NG167100, Pavir.7NG174700, Pavir.7NG176700, Pavir.7NG180800, Pavir.7NG182400, Pavir.7NG189300, Pavir.7NG196400, Pavir.7NG196800, Pavir.7NG198400, Pavir.7NG202600, Pavir.7NG202900, Pavir.7NG206500,
Pavir.7NG208600, Pavir.7NG210600, Pavir.7NG214400, Pavir.7NG215400, Pavir.7NG217400, Pavir.7NG218500, Pavir.7NG219400, Pavir.7NG222600, Pavir.7NG233100, Pavir.7NG233200, Pavir.7NG235700, Pavir.7NG237900, Pavir.7NG240500, Pavir.7NG245800, Pavir.7NG247400, Pavir.7NG247800, Pavir.7NG251200, Pavir.7NG263800, Pavir.7NG268200, Pavir.7NG268600, Pavir.7NG271900, Pavir.7NG277900, Pavir.7NG281600, Pavir.7NG283400, Pavir.7NG283700,
Pavir.7NG284400, Pavir.7NG284600, Pavir.7NG292200, Pavir.7NG296700, Pavir.7NG298600, Pavir.7NG310400, Pavir.7NG311500, Pavir.7NG314000, Pavir.7NG325600, Pavir.7NG329300, Pavir.7NG333800, Pavir.7NG336700, Pavir.7NG336900, Pavir.7NG340600, Pavir.7NG344200, Pavir.7NG344900, Pavir.7NG347700, Pavir.7NG350200, Pavir.7NG358000, Pavir.7NG358100, Pavir.7NG363700, Pavir.7NG364200, Pavir.7NG366200, Pavir.7NG370800, Pavir.7NG371000,
Pavir.7NG372200, Pavir.7NG374700, Pavir.7NG374800, Pavir.7NG375700, Pavir.7NG378600, Pavir.7NG378800, Pavir.7NG383200, Pavir.7NG386000, Pavir.7NG389900, Pavir.7NG406100, Pavir.7NG411600, Pavir.7NG416300, Pavir.7NG417700, Pavir.7NG419700, Pavir.7NG422000, Pavir.7NG422700, Pavir.7NG433000, Pavir.7NG438000, Pavir.7NG438900, Pavir.7NG439100, Pavir.8KG001000, Pavir.8KG008500, Pavir.8KG009500, Pavir.8KG013300, Pavir.8KG025100,
Pavir.8KG026000, Pavir.8KG026600, Pavir.8KG029400, Pavir.8KG029800, Pavir.8KG032100, Pavir.8KG033100, Pavir.8KG034500, Pavir.8KG038100, Pavir.8KG039800, Pavir.8KG047100, Pavir.8KG049900, Pavir.8KG059300, Pavir.8KG059800, Pavir.8KG068100, Pavir.8KG072800, Pavir.8KG072900, Pavir.8KG077000, Pavir.8KG077500, Pavir.8KG079500, Pavir.8KG080500, Pavir.8KG081300, Pavir.8KG082300, Pavir.8KG082900, Pavir.8KG083600, Pavir.8KG084900,
Pavir.8KG092100, Pavir.8KG095400, Pavir.8KG095700, Pavir.8KG100400, Pavir.8KG105800, Pavir.8KG109500, Pavir.8KG120800, Pavir.8KG120900, Pavir.8KG125200, Pavir.8KG128100, Pavir.8KG130600, Pavir.8KG135900, Pavir.8KG137700, Pavir.8KG141100, Pavir.8KG144400, Pavir.8KG146400, Pavir.8KG151700, Pavir.8KG152000, Pavir.8KG156500, Pavir.8KG156800, Pavir.8KG158800, Pavir.8KG159800, Pavir.8KG160500, Pavir.8KG162900, Pavir.8KG167700,
Pavir.8KG170200, Pavir.8KG171500, Pavir.8KG171900, Pavir.8KG175000, Pavir.8KG176500, Pavir.8KG177300, Pavir.8KG180800, Pavir.8KG185100, Pavir.8KG189300, Pavir.8KG193300, Pavir.8KG194200, Pavir.8KG195400, Pavir.8KG202100, Pavir.8KG208500, Pavir.8KG211800, Pavir.8KG215200, Pavir.8KG218500, Pavir.8KG223800, Pavir.8KG228300, Pavir.8KG229400, Pavir.8KG230000, Pavir.8KG232300, Pavir.8KG236800, Pavir.8KG240600, Pavir.8KG244500,
Pavir.8KG246700, Pavir.8KG247300, Pavir.8KG249800, Pavir.8KG250200, Pavir.8KG250800, Pavir.8KG255100, Pavir.8KG258500, Pavir.8KG265200, Pavir.8KG266100, Pavir.8KG266800, Pavir.8KG273800, Pavir.8KG274200, Pavir.8KG275000, Pavir.8KG275500, Pavir.8KG277000, Pavir.8KG283300, Pavir.8KG286000, Pavir.8KG288000, Pavir.8KG288200, Pavir.8KG289000, Pavir.8KG291300, Pavir.8KG298300, Pavir.8KG298400, Pavir.8KG298800, Pavir.8KG302500,
Pavir.8KG305100, Pavir.8KG306500, Pavir.8KG309600, Pavir.8KG312300, Pavir.8KG318600, Pavir.8KG323800, Pavir.8KG335100, Pavir.8KG336500, Pavir.8KG340300, Pavir.8KG343600, Pavir.8KG343700, Pavir.8KG354200, Pavir.8KG355900, Pavir.8KG356100, Pavir.8KG357200, Pavir.8KG359000, Pavir.8KG359100, Pavir.8KG359200, Pavir.8KG360400, Pavir.8KG360500, Pavir.8KG361100, Pavir.8KG361200, Pavir.8KG361800, Pavir.8KG361900, Pavir.8KG363400,
Pavir.8KG363600, Pavir.8KG367100, Pavir.8KG369900, Pavir.8KG370400, Pavir.8KG370700, Pavir.8KG373500, Pavir.8KG378400, Pavir.8KG382300, Pavir.8KG383700, Pavir.8KG389100, Pavir.8KG389400, Pavir.8KG389800, Pavir.8KG391900, Pavir.8KG393000, Pavir.8KG395500, Pavir.8KG396800, Pavir.8KG398800, Pavir.8NG000700, Pavir.8NG001000, Pavir.8NG008500, Pavir.8NG010500, Pavir.8NG011600, Pavir.8NG023200, Pavir.8NG023900, Pavir.8NG034500,
Pavir.8NG035500, Pavir.8NG038900, Pavir.8NG041400, Pavir.8NG042300, Pavir.8NG042900, Pavir.8NG055800, Pavir.8NG057500, Pavir.8NG062500, Pavir.8NG064100, Pavir.8NG068600, Pavir.8NG070000, Pavir.8NG072800, Pavir.8NG074800, Pavir.8NG075200, Pavir.8NG085100, Pavir.8NG087000, Pavir.8NG088300, Pavir.8NG088500, Pavir.8NG089300, Pavir.8NG092200, Pavir.8NG093300, Pavir.8NG093500, Pavir.8NG094600, Pavir.8NG100100, Pavir.8NG100700,
Pavir.8NG111900, Pavir.8NG112800, Pavir.8NG113100, Pavir.8NG113600, Pavir.8NG114700, Pavir.8NG117500, Pavir.8NG121500, Pavir.8NG123500, Pavir.8NG130000, Pavir.8NG130300, Pavir.8NG134000, Pavir.8NG134500, Pavir.8NG134800, Pavir.8NG135400, Pavir.8NG135500, Pavir.8NG139400, Pavir.8NG139500, Pavir.8NG140900, Pavir.8NG141700, Pavir.8NG145700, Pavir.8NG146200, Pavir.8NG149500, Pavir.8NG151400, Pavir.8NG155000, Pavir.8NG155500,
Pavir.8NG157300, Pavir.8NG157600, Pavir.8NG159000, Pavir.8NG164400, Pavir.8NG169700, Pavir.8NG170500, Pavir.8NG172300, Pavir.8NG175900, Pavir.8NG178400, Pavir.8NG179400, Pavir.8NG184800, Pavir.8NG185500, Pavir.8NG186200, Pavir.8NG187000, Pavir.8NG190300, Pavir.8NG193400, Pavir.8NG196600, Pavir.8NG197100, Pavir.8NG198900, Pavir.8NG202200, Pavir.8NG205200, Pavir.8NG211300, Pavir.8NG213200, Pavir.8NG213300, Pavir.8NG222300,
Pavir.8NG227900, Pavir.8NG230200, Pavir.8NG232100, Pavir.8NG234400, Pavir.8NG239500, Pavir.8NG245200, Pavir.8NG245700, Pavir.8NG249000, Pavir.8NG251500, Pavir.8NG252300, Pavir.8NG255000, Pavir.8NG255500, Pavir.8NG259100, Pavir.8NG265100, Pavir.8NG270200, Pavir.8NG270500, Pavir.8NG271700, Pavir.8NG272400, Pavir.8NG274000, Pavir.8NG276500, Pavir.8NG276600, Pavir.8NG281000, Pavir.8NG287100, Pavir.8NG291600, Pavir.8NG293700,
Pavir.8NG296800, Pavir.8NG299300, Pavir.8NG301600, Pavir.8NG302000, Pavir.8NG307200, Pavir.8NG309800, Pavir.8NG316100, Pavir.8NG317900, Pavir.8NG318400, Pavir.8NG322000, Pavir.8NG322200, Pavir.8NG325500, Pavir.8NG329100, Pavir.8NG330500, Pavir.8NG331600, Pavir.8NG333000, Pavir.8NG334000, Pavir.8NG334600, Pavir.8NG346800, Pavir.8NG347400, Pavir.8NG351000, Pavir.8NG351700, Pavir.8NG355100, Pavir.8NG355600, Pavir.9KG003300,
Pavir.9KG003700, Pavir.9KG005700, Pavir.9KG007500, Pavir.9KG009000, Pavir.9KG009400, Pavir.9KG009700, Pavir.9KG012000, Pavir.9KG014000, Pavir.9KG017500, Pavir.9KG020500, Pavir.9KG022100, Pavir.9KG022700, Pavir.9KG023600, Pavir.9KG024500, Pavir.9KG025200, Pavir.9KG027400, Pavir.9KG027700, Pavir.9KG030900, Pavir.9KG037000, Pavir.9KG047400, Pavir.9KG049600, Pavir.9KG054400, Pavir.9KG061100, Pavir.9KG072000, Pavir.9KG072300,
Pavir.9KG072400, Pavir.9KG073500, Pavir.9KG076300, Pavir.9KG077800, Pavir.9KG082400, Pavir.9KG086900, Pavir.9KG090700, Pavir.9KG091400, Pavir.9KG099300, Pavir.9KG101600, Pavir.9KG105900, Pavir.9KG106100, Pavir.9KG107000, Pavir.9KG107200, Pavir.9KG107500, Pavir.9KG110100, Pavir.9KG115300, Pavir.9KG115500, Pavir.9KG124200, Pavir.9KG125000, Pavir.9KG126300, Pavir.9KG128400, Pavir.9KG133400, Pavir.9KG137500, Pavir.9KG145700,
Pavir.9KG146500, Pavir.9KG147400, Pavir.9KG149800, Pavir.9KG152200, Pavir.9KG153600, Pavir.9KG154200, Pavir.9KG174300, Pavir.9KG177100, Pavir.9KG181900, Pavir.9KG188200, Pavir.9KG193200, Pavir.9KG193500, Pavir.9KG193900, Pavir.9KG194900, Pavir.9KG195700, Pavir.9KG197800, Pavir.9KG200500, Pavir.9KG202400, Pavir.9KG207000, Pavir.9KG207600, Pavir.9KG208300, Pavir.9KG225200, Pavir.9KG225800, Pavir.9KG227300, Pavir.9KG233900,
Pavir.9KG239600, Pavir.9KG248000, Pavir.9KG253600, Pavir.9KG254300, Pavir.9KG256300, Pavir.9KG262300, Pavir.9KG263300, Pavir.9KG265700, Pavir.9KG268500, Pavir.9KG277000, Pavir.9KG278800, Pavir.9KG280600, Pavir.9KG289400, Pavir.9KG292100, Pavir.9KG292400, Pavir.9KG293700, Pavir.9KG295100, Pavir.9KG295800, Pavir.9KG296300, Pavir.9KG297600, Pavir.9KG298400, Pavir.9KG304100, Pavir.9KG304300, Pavir.9KG314700, Pavir.9KG321200,
Pavir.9KG327300, Pavir.9KG330500, Pavir.9KG332700, Pavir.9KG332800, Pavir.9KG334000, Pavir.9KG337900, Pavir.9KG338600, Pavir.9KG340700, Pavir.9KG341600, Pavir.9KG349500, Pavir.9KG353800, Pavir.9KG359900, Pavir.9KG364300, Pavir.9KG365500, Pavir.9KG368800, Pavir.9KG377600, Pavir.9KG385100, Pavir.9KG389800, Pavir.9KG391400, Pavir.9KG392400, Pavir.9KG400300, Pavir.9KG405400, Pavir.9KG410300, Pavir.9KG412500, Pavir.9KG427700,
Pavir.9KG432400, Pavir.9KG432700, Pavir.9KG433800, Pavir.9KG438300, Pavir.9KG444800, Pavir.9KG463800, Pavir.9KG469400, Pavir.9KG478700, Pavir.9KG479400, Pavir.9KG479900, Pavir.9KG487700, Pavir.9KG490200, Pavir.9KG493000, Pavir.9KG493700, Pavir.9KG495500, Pavir.9KG499700, Pavir.9KG501600, Pavir.9KG503700, Pavir.9KG507600, Pavir.9KG508600, Pavir.9KG509500, Pavir.9KG512000, Pavir.9KG525200, Pavir.9KG533100, Pavir.9KG536400,
Pavir.9KG539400, Pavir.9KG543400, Pavir.9KG543800, Pavir.9KG546200, Pavir.9KG549400, Pavir.9KG551600, Pavir.9KG553000, Pavir.9KG562000, Pavir.9KG564900, Pavir.9KG565800, Pavir.9KG566700, Pavir.9KG570600, Pavir.9KG582600, Pavir.9KG584100, Pavir.9KG585000, Pavir.9KG586000, Pavir.9KG591700, Pavir.9KG597700, Pavir.9KG604600, Pavir.9KG607400, Pavir.9KG607500, Pavir.9KG613200, Pavir.9KG618700, Pavir.9KG622400, Pavir.9KG623100,
Pavir.9KG629200, Pavir.9KG630000, Pavir.9KG634800, Pavir.9KG635000, Pavir.9KG640000, Pavir.9KG644000, Pavir.9KG646200, Pavir.9KG649600, Pavir.9KG652600, Pavir.9KG654500, Pavir.9NG001900, Pavir.9NG004100, Pavir.9NG004800, Pavir.9NG005300, Pavir.9NG007100, Pavir.9NG008600, Pavir.9NG009300, Pavir.9NG010300, Pavir.9NG012100, Pavir.9NG018100, Pavir.9NG020600, Pavir.9NG024000, Pavir.9NG026500, Pavir.9NG029600, Pavir.9NG030000,
Pavir.9NG035100, Pavir.9NG041900, Pavir.9NG045500, Pavir.9NG046300, Pavir.9NG053100, Pavir.9NG056000, Pavir.9NG059400, Pavir.9NG061500, Pavir.9NG062700, Pavir.9NG065900, Pavir.9NG067900, Pavir.9NG072900, Pavir.9NG075600, Pavir.9NG078800, Pavir.9NG079000, Pavir.9NG079500, Pavir.9NG085200, Pavir.9NG085300, Pavir.9NG085800, Pavir.9NG090500, Pavir.9NG090700, Pavir.9NG093800, Pavir.9NG093900, Pavir.9NG094000, Pavir.9NG097400,
Pavir.9NG100300, Pavir.9NG102100, Pavir.9NG105200, Pavir.9NG106500, Pavir.9NG107500, Pavir.9NG109100, Pavir.9NG110100, Pavir.9NG118100, Pavir.9NG122400, Pavir.9NG126400, Pavir.9NG130400, Pavir.9NG133400, Pavir.9NG135400, Pavir.9NG135500, Pavir.9NG135600, Pavir.9NG137500, Pavir.9NG138000, Pavir.9NG141500, Pavir.9NG142500, Pavir.9NG145100, Pavir.9NG146100, Pavir.9NG147800, Pavir.9NG148200, Pavir.9NG148300, Pavir.9NG153100,
Pavir.9NG154500, Pavir.9NG155900, Pavir.9NG156100, Pavir.9NG158800, Pavir.9NG160200, Pavir.9NG162200, Pavir.9NG162900, Pavir.9NG163400, Pavir.9NG163700, Pavir.9NG164400, Pavir.9NG166600, Pavir.9NG167600, Pavir.9NG172000, Pavir.9NG172100, Pavir.9NG177000, Pavir.9NG177700, Pavir.9NG178000, Pavir.9NG178200, Pavir.9NG180800, Pavir.9NG186100, Pavir.9NG189900, Pavir.9NG197000, Pavir.9NG197200, Pavir.9NG197400, Pavir.9NG198900,
Pavir.9NG200600, Pavir.9NG200700, Pavir.9NG207400, Pavir.9NG208000, Pavir.9NG208600, Pavir.9NG208700, Pavir.9NG213800, Pavir.9NG225400, Pavir.9NG226400, Pavir.9NG227000, Pavir.9NG231000, Pavir.9NG236500, Pavir.9NG240300, Pavir.9NG243300, Pavir.9NG243700, Pavir.9NG250000, Pavir.9NG250500, Pavir.9NG252500, Pavir.9NG253700, Pavir.9NG254900, Pavir.9NG255200, Pavir.9NG255400, Pavir.9NG262100, Pavir.9NG264600, Pavir.9NG267900,
Pavir.9NG268300, Pavir.9NG268800, Pavir.9NG269800, Pavir.9NG270100, Pavir.9NG273400, Pavir.9NG273800, Pavir.9NG281100, Pavir.9NG282300, Pavir.9NG282900, Pavir.9NG283200, Pavir.9NG288300, Pavir.9NG293000, Pavir.9NG295000, Pavir.9NG295200, Pavir.9NG297800, Pavir.9NG298200, Pavir.9NG300100, Pavir.9NG306900, Pavir.9NG307600, Pavir.9NG307900, Pavir.9NG308700, Pavir.9NG313300, Pavir.9NG315900, Pavir.9NG316100, Pavir.9NG319500,
Pavir.9NG321600, Pavir.9NG323700, Pavir.9NG324400, Pavir.9NG329900, Pavir.9NG331400, Pavir.9NG338300, Pavir.9NG339000, Pavir.9NG340400, Pavir.9NG347500, Pavir.9NG351000, Pavir.9NG351800, Pavir.9NG352400, Pavir.9NG353700, Pavir.9NG353800, Pavir.9NG356700, Pavir.9NG365300, Pavir.9NG367200, Pavir.9NG367400, Pavir.9NG368300, Pavir.9NG368700, Pavir.9NG375700, Pavir.9NG380200, Pavir.9NG382000, Pavir.9NG389800, Pavir.9NG395900,
Pavir.9NG397300, Pavir.9NG399000, Pavir.9NG399400, Pavir.9NG401200, Pavir.9NG408500, Pavir.9NG409300, Pavir.9NG411900, Pavir.9NG415000, Pavir.9NG416700, Pavir.9NG422200, Pavir.9NG422400, Pavir.9NG425700, Pavir.9NG425900, Pavir.9NG426300, Pavir.9NG428000, Pavir.9NG430600, Pavir.9NG439000, Pavir.9NG443400, Pavir.9NG444700, Pavir.9NG451500, Pavir.9NG453300, Pavir.9NG457600, Pavir.9NG463800, Pavir.9NG467400, Pavir.9NG468300,
Pavir.9NG468600, Pavir.9NG469300, Pavir.9NG471000, Pavir.9NG471900, Pavir.9NG472100, Pavir.9NG472500, Pavir.9NG472800, Pavir.9NG476300, Pavir.9NG477700, Pavir.9NG480000, Pavir.9NG481000, Pavir.9NG481400, Pavir.9NG483500, Pavir.9NG485600, Pavir.9NG487600, Pavir.9NG488600, Pavir.9NG489500, Pavir.9NG491800, Pavir.9NG494300, Pavir.9NG495500, Pavir.9NG497900, Pavir.9NG499800, Pavir.9NG502800, Pavir.9NG503400, Pavir.9NG505900,
Pavir.9NG506200, Pavir.9NG507800, Pavir.9NG508700, Pavir.9NG511400, Pavir.9NG515600, Pavir.9NG517900, Pavir.9NG522000, Pavir.9NG523600, Pavir.9NG525000, Pavir.9NG529000, Pavir.9NG530700, Pavir.9NG531600, Pavir.9NG533700, Pavir.9NG536600, Pavir.9NG537800, Pavir.9NG538800, Pavir.9NG541800, Pavir.9NG541900, Pavir.9NG544600, Pavir.9NG545500, Pavir.9NG545600, Pavir.9NG549300, Pavir.9NG549600, Pavir.9NG550800, Pavir.9NG554200,
Pavir.9NG556500, Pavir.9NG558300, Pavir.9NG562800, Pavir.9NG563200, Pavir.9NG564800, Pavir.9NG566300, Pavir.9NG567700, Pavir.9NG568600, Pavir.9NG570000, Pavir.9NG571500, Pavir.9NG572000, Pavir.9NG574100, Pavir.9NG579500, Pavir.9NG581600, Pavir.9NG584300, Pavir.9NG591100, Pavir.9NG592000, Pavir.9NG595800, Pavir.9NG596300, Pavir.9NG597600, Pavir.9NG607200, Pavir.9NG607300, Pavir.9NG607600, Pavir.9NG608600, Pavir.9NG609400,
Pavir.9NG621600, Pavir.9NG624400, Pavir.9NG625600, Pavir.9NG635000, Pavir.9NG635100, Pavir.9NG636200, Pavir.9NG639100, Pavir.9NG639300, Pavir.9NG640400, Pavir.9NG641400, Pavir.9NG642300, Pavir.9NG644700, Pavir.9NG647000, Pavir.9NG648700, Pavir.9NG653200, Pavir.9NG653300, Pavir.9NG654400, Pavir.9NG654600, Pavir.9NG655500, Pavir.9NG657100, Pavir.9NG661500, Pavir.9NG662100, Pavir.9NG662800, Pavir.9NG664200, Pavir.9NG665000,
Pavir.9NG675600, Pavir.9NG676200, Pavir.9NG676300, Pavir.9NG680300, Pavir.9NG685000, Pavir.9NG687000, Pavir.9NG690500, Pavir.9NG694700, Pavir.9NG695600, Pavir.9NG697900, Pavir.9NG699700, Pavir.9NG702300, Pavir.9NG711500, Pavir.9NG713500, Pavir.9NG714200, Pavir.9NG715400, Pavir.9NG720000, Pavir.9NG721600, Pavir.9NG722400, Pavir.9NG730400, Pavir.9NG731000, Pavir.9NG732900, Pavir.9NG738100, Pavir.9NG738400, Pavir.9NG739000,
Pavir.9NG741300, Pavir.9NG743600, Pavir.9NG745600, Pavir.9NG748400, Pavir.9NG755200, Pavir.9NG755700, Pavir.9NG760100, Pavir.9NG762000, Pavir.9NG765700, Pavir.9NG766100, Pavir.9NG772700, Pavir.9NG775200, Pavir.9NG777500, Pavir.9NG778000, Pavir.9NG778800, Pavir.9NG780600, Pavir.9NG782200, Pavir.9NG782300, Pavir.9NG784300, Pavir.9NG790800, Pavir.9NG798900, Pavir.9NG801200, Pavir.9NG807500, Pavir.9NG809300, Pavir.9NG811500,
Pavir.9NG813100, Pavir.9NG813500, Pavir.9NG820500, Pavir.9NG823900, Pavir.9NG824700, Pavir.9NG828800, Pavir.9NG830800, Pavir.9NG831100, Pavir.9NG832400, Pavir.9NG833000, Pavir.9NG835900, Pavir.9NG842800, Pavir.9NG845600, Pavir.9NG848400, Pavir.9NG848600, Pavir.9NG850400, Pavir.9NG852800, Pavir.9NG855600, Pavir.J006800, Pavir.J008900, Pavir.J014100, Pavir.J024100, Pavir.J034900, Pavir.J039000, Pavir.J043900,
Pavir.J046500, Pavir.J046900, Pavir.J047200, Pavir.J047300, Pavir.J049600, Pavir.J057300, Pavir.J065700, Pavir.J065800, Pavir.J067900, Pavir.J068400, Pavir.J083300, Pavir.J084500, Pavir.J086400, Pavir.J086500, Pavir.J092700, Pavir.J097700, Pavir.J105400, Pavir.J112900, Pavir.J114000, Pavir.J116700, Pavir.J123800, Pavir.J131600, Pavir.J139800, Pavir.J147300, Pavir.J159400,
Pavir.J173100, Pavir.J175600, Pavir.J176600, Pavir.J191400, Pavir.J191700, Pavir.J199000, Pavir.J200000, Pavir.J208000, Pavir.J212900, Pavir.J216700, Pavir.J216900, Pavir.J217200, Pavir.J217400, Pavir.J218800, Pavir.J222900, Pavir.J227500, Pavir.J238700, Pavir.J242200, Pavir.J244800, Pavir.J253300, Pavir.J256400, Pavir.J257000, Pavir.J264300, Pavir.J269800, Pavir.J271400,
Pavir.J273500, Pavir.J275700, Pavir.J280100, Pavir.J282800, Pavir.J287100, Pavir.J289700, Pavir.J289800, Pavir.J301600, Pavir.J314300, Pavir.J323500, Pavir.J326500, Pavir.J327300, Pavir.J328400, Pavir.J332500, Pavir.J333200, Pavir.J336800, Pavir.J338800, Pavir.J343100, Pavir.J346500, Pavir.J347300, Pavir.J347800, Pavir.J349100, Pavir.J353000, Pavir.J360100, Pavir.J361300,
Pavir.J361400, Pavir.J362200, Pavir.J376800, Pavir.J385500, Pavir.J394300, Pavir.J394400, Pavir.J395400, Pavir.J396100, Pavir.J401000, Pavir.J405000, Pavir.J405600, Pavir.J417700, Pavir.J424000, Pavir.J425500, Pavir.J427500, Pavir.J431400, Pavir.J432600, Pavir.J437700, Pavir.J438900, Pavir.J442500, Pavir.J448400, Pavir.J455200, Pavir.J456900, Pavir.J459400, Pavir.J465200,
Pavir.J466700, Pavir.J468600, Pavir.J469100, Pavir.J470000, Pavir.J473600, Pavir.J475300, Pavir.J477800, Pavir.J478400, Pavir.J489200, Pavir.J490800, Pavir.J498000, Pavir.J499300, Pavir.J513100, Pavir.J519000, Pavir.J520600, Pavir.J520900, Pavir.J522000, Pavir.J525000, Pavir.J525600, Pavir.J526300, Pavir.J532800, Pavir.J540000, Pavir.J545600, Pavir.J547800, Pavir.J562200,
Pavir.J564200, Pavir.J568300, Pavir.J574500, Pavir.J575300, Pavir.J578700, Pavir.J590400, Pavir.J598200, Pavir.J603200, Pavir.J605400, Pavir.J607000, Pavir.J610800, Pavir.J614100, Pavir.J620200, Pavir.J624000, Pavir.J624900, Pavir.J630200, Pavir.J631300, Pavir.J631900, Pavir.J633500, Pavir.J636000, Pavir.J641700, Pavir.J646500, Pavir.J646900, Pavir.J647400, Pavir.J648000,
Pavir.J652500, Pavir.J655300, Pavir.J659100, Pavir.J660300, Pavir.J660400, Pavir.J662700, Pavir.J664100, Pavir.J666000, Pavir.J669800, Pavir.J671800, Pavir.J672100, Pavir.J680500, Pavir.J682700, Pavir.J684600, Pavir.J687500, Pavir.J688300, Pavir.J691700, Pavir.J695000, Pavir.J697300, Pavir.J698400, Pavir.J701500, Pavir.J701800, Pavir.J708600, Pavir.J721900, Pavir.J727000,
Pavir.J738100, Pavir.J741400, Pavir.J743200, Pavir.J747800, Pavir.J752600, Pavir.J754700, Pavir.J767500, Pavir.J770200, Pavir.J770400, Pavir.J772200, Pavir.J776000, Pavir.J776800, Pavir.J784200, Pavir.J785800, Pavir.J788300, Pavir.J789600, Pavir.J790500, Pavir.J790900
